Organism: Sphaerochaeta globosa str. Buddy. Proteins placed by automatic annotation (unreviewed entries).

Sub-pathway: glycerone phosphate from L-rhamnose
Step 1 of 3: L-rhamnose isomerase (EC 5.3.1.14). Genes: rhaA (SpiBuddy_2235, F0RTX6)
  L-rhamnopyranose = L-rhamnulose [RHEA:23160]

Pathway: L-rhamnose degradation (carbohydrate degradation) in Sphaerochaeta globosa str. Buddy.
